# Vitamin B6 metabolism - Agrococcus sp. SGAir0287
KEGG pathway agg00750
Organism: Agrococcus sp. SGAir0287 (Prokaryotes > Bacteria > Actinomycetota > Agrococcus)
Derived from the reference map by orthology, which does not show that the pathway is active here.
Class: Metabolism > Metabolism of cofactors and vitamins

Reactions:
2-Oxo-3-hydroxy-4-phosphobutanoate <=> O-Phospho-4-hydroxy-L-threonine. O-Phospho-4-hydroxy-L-threonine + 2-Oxoglutarate <=> 2-Oxo-3-hydroxy-4-phosphobutanoate + L-Glutamate (R05085, EC 2.6.1.52). Catalysed by phosphoserine aminotransferase: C1N71_10965.
Pyridoxine phosphate => Pyridoxal phosphate. Pyridoxine phosphate + Oxygen <=> Hydrogen peroxide + Pyridoxal phosphate (R00278, EC 1.4.3.5). Catalysed by pyridoxamine 5'-phosphate oxidase: pdxH (C1N71_11625).
D-Ribose 5-phosphate + D-Glyceraldehyde 3-phosphate + L-Glutamine => Pyridoxal phosphate. D-Ribose 5-phosphate + D-Glyceraldehyde 3-phosphate + L-Glutamine <=> Pyridoxal phosphate + L-Glutamate + 3 H2O + Orthophosphate (R10089, EC 4.3.3.6). Catalysed by pyridoxal 5'-phosphate synthase pdxS subunit: C1N71_14540; pyridoxal 5'-phosphate synthase pdxT subunit: C1N71_14535.
O-Phospho-4-hydroxy-L-threonine => 4-Hydroxy-L-threonine. O-Phospho-4-hydroxy-L-threonine + H2O <=> 4-Hydroxy-L-threonine + Orthophosphate (R05086, EC 4.2.3.1). Catalysed by threonine synthase: C1N71_09985.
Pyridoxal => Pyridoxal phosphate. ATP + Pyridoxal <=> ADP + Pyridoxal phosphate (R00174, EC 2.7.1.35). Catalysed by pyridoxine kinase: C1N71_09125.
Pyridoxine <=> Pyridoxal. Pyridoxine + Oxygen <=> Pyridoxal + Hydrogen peroxide (R01711, EC 1.4.3.5). Catalysed by pyridoxamine 5'-phosphate oxidase: pdxH.
Pyridoxine => Pyridoxine phosphate. ATP + Pyridoxine <=> ADP + Pyridoxine phosphate (R01909, EC 2.7.1.35). Catalysed by pyridoxine kinase: C1N71_09125.
Pyridoxamine phosphate => Pyridoxal phosphate. Pyridoxamine phosphate + H2O + Oxygen <=> Pyridoxal phosphate + Ammonia + Hydrogen peroxide (R00277, EC 1.4.3.5). Catalysed by pyridoxamine 5'-phosphate oxidase: pdxH.
Pyridoxamine <=> Pyridoxal. Pyridoxamine + H2O + Oxygen <=> Pyridoxal + Ammonia + Hydrogen peroxide (R01710, EC 1.4.3.5). Catalysed by pyridoxamine 5'-phosphate oxidase: pdxH.
Pyridoxamine => Pyridoxamine phosphate. ATP + Pyridoxamine <=> ADP + Pyridoxamine phosphate (R02493, EC 2.7.1.35). Catalysed by pyridoxine kinase: C1N71_09125.

Modules complete in this genome:
Pyridoxal phosphate biosynthesis, R5P + glyceraldehyde-3P + glutamine => pyridoxal-P (M00916)
